EMBL GEMs Lactobacillus paracollinoides TMW 1 1994: Alanine and Aspartate Metabolism
Organism: Lactobacillus paracollinoides TMW 1 1994
7 reactions and 10 genes.
The model file names no subsystems; reactions are grouped by the subsystem or pathway that their identifiers have in BiGG, VMH, KEGG or MetaCyc, so a group may be only a fragment of its pathway.

- L-Alanine <-> D-Alanine in the cytosol. Alanine racemase (EC 5.1.1.1), encoded by WP_065911612.1.
- 2-Oxoglutarate + L-Alanine <-> L-Glutamate + Pyruvate in the cytosol. L-alanine transaminase (EC 2.6.1.2), encoded by WP_083224384.1.
- 2-Oxoglutarate + L-Aspartate <-> L-Glutamate + Oxaloacetate in the cytosol. Aspartate transaminase (EC 2.6.1.1), encoded by WP_054709552.1 or WP_056987667.1 or WP_056987753.1 or WP_083224384.1.
- 4-Phospho-L-aspartate + H+ + NADPH -> L-Aspartate 4-semialdehyde + NADP+ + Phosphate in the cytosol. Aspartate semialdehyde dehydrogenase  irreversible (EC 1.2.1.11), encoded by WP_065902471.1.
- L-Asparagine + H2O -> L-Aspartate + Ammonium in the cytosol. L-asparaginase (EC 3.5.1.38), encoded by WP_054710204.1.
- L-Aspartate + ATP + L-Glutamine + H2O -> AMP + L-Asparagine + L-Glutamate + H+ + Diphosphate in the cytosol. Asparagine synthase (glutamine-hydrolysing) (EC 6.3.5.4), encoded by WP_056987000.1.
- L-Aspartate + H2O + O2 -> Hydrogen peroxide + Ammonium + Oxaloacetate in the cytosol. L-aspartate oxidase (EC 1.4.3.2), encoded by WP_065903223.1 or WP_065911984.1.

Genes: WP_065911612.1, WP_083224384.1, WP_065902471.1, WP_054710204.1, WP_056987000.1, WP_065903223.1, WP_065911984.1, WP_054709552.1, WP_056987667.1, WP_056987753.1